L-cysteine biosynthesis in Micromonospora inyonensis

Class: Amino-acid biosynthesis. Proteins placed by automatic annotation (unreviewed entries).

Sub-pathway: L-cysteine from L-homocysteine and L-serine
Step 1 of 2: cystathionine beta-synthase (EC 4.2.1.22). Genes: GA0074694_2542 (A0A1C6RPR6)
  L-homocysteine + L-serine = L,L-cystathionine + H2O [RHEA:10112]
